Organism: Aegilops tauschii
Source: MapMan bin assignment (PLAZA 5.0)

Photoreceptor (2):
AET2Gv20613400, AET5Gv20399000

Regulator kinase (1):
AET5Gv20485300

Signalling factor (2):
AET1Gv20474000, AET4Gv20708900

MapMan bin: External stimuli response > light > UV-A/blue light > phototropin-mediated photoperception
Identifier: 26.1.2.2
Parent bin: External stimuli response > light > UV-A/blue light
Child terms with annotated genes: External stimuli response > light > UV-A/blue light > phototropin-mediated photoperception > phototropin photoreceptor (2); External stimuli response > light > UV-A/blue light > phototropin-mediated photoperception > regulator kinase (BLUS) (1); External stimuli response > light > UV-A/blue light > phototropin-mediated photoperception > phototropin signalling factor (PKS) (2)
